Organism: Helianthus annuus. Proteins placed by automatic annotation (unreviewed entries).

Member: alpha-1,3-mannosyl-glycoprotein 2-beta-N-acetylglucosaminyltransferase (EC 2.4.1.101). Genes: CGL1 (HannXRQ_Chr15g0476431, A0A251S7L7), MGAT1 (HannXRQ_Chr10g0298431, A0A251TLC7)
  N(4)-(alpha-D-Man-(1->3)-[alpha-D-Man-(1->3)-[alpha-D-Man-(1->6)]-alpha-D-Man-(1->6)]-beta-D-Man-(1->4)-beta-D-GlcNAc-(1->4)-beta-D-GlcNAc)-L-asparaginyl-[protein] (N-glucan mannose isomer 5A1,2) + UDP-N-acetyl-alpha-D-glucosamine = N(4)-{beta-D-GlcNAc-(1->2)-alpha-D-Man-(1->3)-[alpha-D-Man-(1->3)-[alpha-D-Man-(1->6)]-alpha-D-Man-(1->6)]-beta-D-Man-(1->4)-beta-D-GlcNAc-(1->4)-beta-D-GlcNAc}-L-asparaginyl-[protein] + UDP + H(+) [RHEA:11456]
Member: alpha-1,6-mannosyl-glycoprotein 2-beta-N-acetylglucosaminyltransferase (EC 2.4.1.143). Genes: HannXRQ_Chr11g0329021 (A0A251TBI8)
  an N(4)-{beta-D-GlcNAc-(1->2)-alpha-D-Man-(1->3)-[alpha-D-Man-(1->6)]-beta-D-Man-(1->4)-beta-D-GlcNAc-(1->4)-beta-D-GlcNAc}-L-asparaginyl-[protein] + UDP-N-acetyl-alpha-D-glucosamine = N(4)-{beta-D-GlcNAc-(1->2)-alpha-D-Man-(1->3)-[beta-D-GlcNAc-(1->2)-alpha-D-Man-(1->6)]-beta-D-Man-(1->4)-beta-D-GlcNAc-(1->4)-beta-D-GlcNAc}-L-asparaginyl-[protein] + UDP + H(+) [RHEA:12941]
Member: UDP-N-acetylglucosamine--dolichyl-phosphate N-acetylglucosaminephosphotransferase (EC 2.7.8.15). Genes: GPT (HannXRQ_Chr10g0277771, A0A251TEG2)
  a di-trans,poly-cis-dolichyl phosphate + UDP-N-acetyl-alpha-D-glucosamine = an N-acetyl-alpha-D-glucosaminyl-diphospho-di-trans,poly-cis-dolichol + UMP [RHEA:13289]
Member: dolichyl-phosphate beta-D-mannosyltransferase (EC 2.4.1.83). Genes: HannXRQ_Chr15g0492711 (A0A251SC38), DPM1 (HannXRQ_Chr05g0144881, A0A251US91)
  a di-trans,poly-cis-dolichyl phosphate + GDP-alpha-D-mannose = a di-trans,poly-cis-dolichyl beta-D-mannosyl phosphate + GDP [RHEA:21184]
Member: dolichyl-diphosphooligosaccharide--protein glycotransferase (EC 2.4.99.18). Genes: HannXRQ_Chr16g0510631 (A0A251RY97), STT3A (HannXRQ_Chr10g0318371, A0A251TR91), HannXRQ_Chr08g0234991 (A0A251U843), STT3B (HannXRQ_Chr06g0184721, A0A251UMU4)
  a di-trans,poly-cis-dolichyl diphosphooligosaccharide + L-asparaginyl-[protein] = N(4)-(oligosaccharide-(1->4)-N-acetyl-beta-D-glucosaminyl-(1->4)-N-acetyl-beta-D-glucosaminyl)-L-asparaginyl-[protein] + a di-trans,poly-cis-dolichyl diphosphate + H(+) [RHEA:22980]
Member: GDP-Man:Man1GlcNAc2-PP-dolichol alpha-1,3-mannosyltransferase (EC 2.4.1.132); GDP-Man:Man2GlcNAc2-PP-dolichol alpha-1,6-mannosyltransferase (EC 2.4.1.257). Genes: HannXRQ_Chr15g0495231 (A0A251SE39), HannXRQ_Chr04g0118321 (A0A251V0F2)
  a beta-D-Man-(1->4)-beta-D-GlcNAc-(1->4)-alpha-D-GlcNAc-diphospho-di-trans,poly-cis-dolichol + GDP-alpha-D-mannose = an alpha-D-Man-(1->3)-beta-D-Man-(1->4)-beta-D-GlcNAc-(1->4)-alpha-D-GlcNAc-diphospho-di-trans,poly-cis-dolichol + GDP + H(+) [RHEA:29515]
  an alpha-D-Man-(1->3)-beta-D-Man-(1->4)-beta-D-GlcNAc-(1->4)-alpha-D-GlcNAc-diphospho-di-trans,poly-cis-dolichol + GDP-alpha-D-mannose = an alpha-D-Man-(1->3)-[alpha-D-Man-(1->6)]-beta-D-Man-(1->4)-beta-D-GlcNAc-(1->4)-alpha-D-GlcNAc-diphospho-di-trans,poly-cis-dolichol + GDP + H(+) [RHEA:29519]
Member: GDP-Man:Man3GlcNAc2-PP-dolichol alpha-1,2-mannosyltransferase (EC 2.4.1.131). Genes: LEW3 (HannXRQ_Chr14g0459541, A0A251SN34)
  an alpha-D-Man-(1->3)-[alpha-D-Man-(1->6)]-beta-D-Man-(1->4)-beta-D-GlcNAc-(1->4)-alpha-D-GlcNAc-diphospho-di-trans,poly-cis-dolichol + 2 GDP-alpha-D-mannose = an alpha-D-Man-(1->2)-alpha-D-Man-(1->2)-alpha-D-Man-(1->3)-[alpha-D-Man-(1->6)]-beta-D-Man-(1->4)-beta-D-GlcNAc-(1->4)-alpha-D-GlcNAc-diphospho-di-trans,poly-cis-dolichol + 2 GDP + 2 H(+) [RHEA:29523]
Member: protein O-GlcNAc transferase (EC 2.4.1.255). Genes: SPY (HannXRQ_Chr06g0176131, A0A251UJ03), SPY (HannXRQ_Chr05g0133061, A0A251ULY4)
  L-threonyl-[protein] + UDP-N-acetyl-alpha-D-glucosamine = 3-O-(N-acetyl-beta-D-glucosaminyl)-L-threonyl-[protein] + UDP + H(+) [RHEA:48908]
  L-seryl-[protein] + UDP-N-acetyl-alpha-D-glucosamine = 3-O-(N-acetyl-beta-D-glucosaminyl)-L-seryl-[protein] + UDP + H(+) [RHEA:48904]
Member: ditrans,polycis-polyprenyl diphosphate synthase [(2E,6E)-farnesyl diphosphate specific] (EC 2.5.1.87). Genes: HannXRQ_Chr14g0443031 (A0A251SI51), LEW1 (HannXRQ_Chr10g0307261, A0A251TM60)
  n isopentenyl diphosphate + (2E,6E)-farnesyl diphosphate = a di-trans,poly-cis-polyprenyl diphosphate + n diphosphate [RHEA:53008]
Other members. Genes: HannXRQ_Chr17g0538091 (A0A251RLT1), HannXRQ_Chr17g0542121 (A0A251RMF0), HannXRQ_Chr17g0544071 (A0A251RNJ8), HannXRQ_Chr17g0544321 (A0A251RPV5), HannXRQ_Chr16g0497621 (A0A251RUW2), HannXRQ_Chr16g0503411 (A0A251RWF5), HannXRQ_Chr16g0506451 (A0A251RXL7), HannXRQ_Chr16g0525531 (A0A251S273), HannXRQ_Chr15g0478351 (A0A251S834), HannXRQ_Chr15g0468871 (A0A251S9U0), DGL1 (HannXRQ_Chr15g0487501, A0A251SBA9), RPN1 (HannXRQ_Chr15g0492561, A0A251SCN2), HannXRQ_Chr15g0480831 (A0A251SCV6), SEC (HannXRQ_Chr14g0436771, A0A251SFX6), HannXRQ_Chr14g0443381 (A0A251SHC9), HannXRQ_Chr14g0442721 (A0A251SI18), HannXRQ_Chr14g0456811 (A0A251SL52), HannXRQ_Chr14g0462721 (A0A251SN88), HannXRQ_Chr13g0414241 (A0A251SVN9), HannXRQ_Chr13g0423681 (A0A251SX15), HannXRQ_Chr12g0365391 (A0A251T0T9), HannXRQ_Chr12g0373461 (A0A251T2T3), HannXRQ_Chr12g0380601 (A0A251T4N0), HannXRQ_Chr12g0380591 (A0A251T594), HannXRQ_Chr11g0325001 (A0A251T872), FUT13 (HannXRQ_Chr11g0325971, A0A251T8G3), HannXRQ_Chr11g0336771 (A0A251TB58), HannXRQ_Chr11g0337301 (A0A251TBB0), HannXRQ_Chr10g0306091 (A0A251TNG7), HannXRQ_Chr10g0311831 (A0A251TNH0), HannXRQ_Chr10g0301781 (A0A251TNX9), HannXRQ_Chr10g0316921 (A0A251TR83), EBS1 (HannXRQ_Chr09g0249001, A0A251TTF1), HannXRQ_Chr09g0271421 (A0A251U0W7), GALT1 (HannXRQ_Chr08g0210921, A0A251U2W5), HannXRQ_Chr08g0216911 (A0A251U4S8), HannXRQ_Chr08g0234981 (A0A251U8V3), HannXRQ_Chr06g0170541 (A0A251UG62), DAD1 (HannXRQ_Chr06g0172781, A0A251UIE3), HannXRQ_Chr05g0134001 (A0A251UMX2), HannXRQ_Chr05g0144761 (A0A251US82), HannXRQ_Chr05g0157421 (A0A251UTY5), HannXRQ_Chr04g0112081 (A0A251UYR0), HAP6 (HannXRQ_Chr04g0110491, A0A251UZB6), HannXRQ_Chr04g0110971 (A0A251V1D2), FUT11 (HannXRQ_Chr04g0128181, A0A251V5V8), HannXRQ_Chr03g0076421 (A0A251V7B3), HannXRQ_Chr03g0079201 (A0A251V815), HannXRQ_Chr03g0085321 (A0A251V9M6), HannXRQ_Chr03g0075101 (A0A251V9U2), HannXRQ_Chr03g0076341 (A0A251VA47), HannXRQ_Chr03g0085001 (A0A251VBH3), HannXRQ_Chr03g0084991 (A0A251VCB1), HannXRQ_Chr03g0085911 (A0A251VCJ3), HannXRQ_Chr02g0039261 (A0A251VE39), HannXRQ_Chr02g0045381 (A0A251VGJ9), HannXRQ_Chr02g0050331 (A0A251VGS8), HannXRQ_Chr01g0015271 (A0A251VQ08), HannXRQ_Chr01g0021981 (A0A251VRK4), HannXRQ_Chr01g0030601 (A0A251VTV7)

Pathway: protein glycosylation (protein modification) in Helianthus annuus.
